Benzoate degradation - Shewanella mangrovisoli
KEGG pathway smay00362
Organism: Shewanella mangrovisoli (Prokaryotes > Bacteria > other Gammaproteobacteria > Shewanella)
The steps and any description are KEGG's general ones. This genome's genes are matched to them by orthology.
Class: Metabolism > Xenobiotics biodegradation and metabolism

[Reactions]
- Cyclohexane-1-carboxylate => trans-4-Hydroxycyclohexanecarboxylate. Cyclohexane-1-carboxylate + 2 Reduced ferredoxin + Oxygen + 2 H+ <=> trans-4-Hydroxycyclohexanecarboxylate + 2 Oxidized ferredoxin + H2O (R13327, EC 1.14.15.40). Catalysed by ferredoxin, 2Fe-2S: fdx (K0H60_11360).
- 3-Oxoadipyl-CoA => Succinyl-CoA + Acetyl-CoA. Succinyl-CoA + Acetyl-CoA <=> CoA + 3-Oxoadipyl-CoA (R00829, EC 2.3.1.16). Catalysed by acetyl-CoA acyltransferase: fadA (K0H60_00315), fadI (K0H60_07620).
- 2-Carboxy-2,5-dihydro-5-oxofuran-2-acetate <=> 2-Oxo-2,3-dihydrofuran-5-acetate. 2-Carboxy-2,5-dihydro-5-oxofuran-2-acetate <=> 2-Oxo-2,3-dihydrofuran-5-acetate + CO2 (R03470, EC 4.1.1.44). Catalysed by 4-carboxymuconolactone decarboxylase: K0H60_17805.
- 3-Hydroxypimeloyl-CoA => 3-Oxopimeloyl-CoA. 3-Hydroxypimeloyl-CoA + NAD+ <=> 3-Oxopimeloyl-CoA + NADH + H+ (R05305, EC 1.1.1.35). Catalysed by 3-hydroxyacyl-CoA dehydrogenase / enoyl-CoA hydratase / 3-hydroxybutyryl-CoA epimerase: fadJ (K0H60_07625); 3-hydroxyacyl-CoA dehydrogenase / enoyl-CoA hydratase / 3-hydroxybutyryl-CoA epimerase / enoyl-CoA isomerase: fadB (K0H60_00320).
- 3-Oxopimeloyl-CoA => Glutaryl-CoA. 3-Oxopimeloyl-CoA + CoA <=> Glutaryl-CoA + Acetyl-CoA (R05586, EC 2.3.1.16). Catalysed by acetyl-CoA acyltransferase: fadA, fadI.
- Crotonoyl-CoA => (S)-3-Hydroxybutanoyl-CoA. (S)-3-Hydroxybutanoyl-CoA <=> Crotonoyl-CoA + H2O (R03026, EC 4.2.1.17). Catalysed by 3-hydroxyacyl-CoA dehydrogenase / enoyl-CoA hydratase / 3-hydroxybutyryl-CoA epimerase: fadJ; 3-hydroxyacyl-CoA dehydrogenase / enoyl-CoA hydratase / 3-hydroxybutyryl-CoA epimerase / enoyl-CoA isomerase: fadB.
- Acetoacetyl-CoA => Acetyl-CoA. 2 Acetyl-CoA <=> CoA + Acetoacetyl-CoA (R00238, EC 2.3.1.16, 2.3.1.9). Catalysed by acetyl-CoA C-acetyltransferase: K0H60_13960; acetyl-CoA acyltransferase: fadA, fadI.
- Glutaconyl-1-CoA => Crotonoyl-CoA. Glutaconyl-1-CoA <=> Crotonoyl-CoA + CO2 (R03028, EC 1.3.8.6, 7.2.4.5). Catalysed by carboxybiotin decarboxylase: K0H60_15840.
